# Arginine biosynthesis - Acidovorax sacchari
KEGG pathway asah00220
Organism: Acidovorax sacchari (Prokaryotes > Bacteria > Betaproteobacteria > Acidovorax)
Projected from a reference pathway through KEGG orthologs, so not all of it need apply to this organism.
Only part of this genome's gene assignments is listed here.
Class: Metabolism > Amino acid metabolism

Ornithine biosynthesis, glutamate => ornithine (module M00028, complete in this genome)
(1) L-Glutamate => N-Acetyl-L-glutamate. Acetyl-CoA + L-Glutamate <=> CoA + N-Acetyl-L-glutamate (R00259, EC 2.3.1.1). Catalysed by amino-acid N-acetyltransferase: argA (AVXHC19_27720).
(2) N-Acetyl-L-glutamate => N-Acetyl-L-glutamate 5-phosphate. ATP + N-Acetyl-L-glutamate <=> ADP + N-Acetyl-L-glutamate 5-phosphate (R02649, EC 2.7.2.8). Catalysed by acetylglutamate kinase: argB (AVXHC19_41580).
(3) N-Acetyl-L-glutamate 5-phosphate => N-Acetyl-L-glutamate 5-semialdehyde. N-Acetyl-L-glutamate 5-semialdehyde + Orthophosphate + NADP+ <=> N-Acetyl-L-glutamate 5-phosphate + NADPH + H+ (R03443, EC 1.2.1.38). Catalysed by N-acetyl-gamma-glutamyl-phosphate reductase: argC_1 (AVXHC19_02720), argC_2 (AVXHC19_47720).
(4) N-Acetyl-L-glutamate 5-semialdehyde => N-Acetylornithine. Reaction R02283.
(5) N-Acetylornithine => L-Ornithine. N-Acetylornithine + H2O <=> Acetate + L-Ornithine (R00669, EC 3.5.1.16). Catalysed by acetylornithine deacetylase: argE (AVXHC19_07240).

Ornithine-ammonia cycle (module M00978, partly present)
(1) Ammonia => L-Glutamine. ATP + L-Glutamate + Ammonia <=> ADP + Orthophosphate + L-Glutamine (R00253, EC 6.3.1.2). Catalysed by glutamine synthetase: glnA (AVXHC19_15520).
(2) L-Glutamine => Carbamoyl phosphate. 2 ATP + L-Glutamine + HCO3- + H2O <=> 2 ADP + Orthophosphate + L-Glutamate + Carbamoyl phosphate (R00575, EC 6.3.5.5). Catalysed by carbamoyl-phosphate synthase large subunit: carB (AVXHC19_27100); carbamoyl-phosphate synthase small subunit: carA (AVXHC19_27110).
(3) Carbamoyl phosphate => L-Citrulline. Carbamoyl phosphate + L-Ornithine <=> Orthophosphate + L-Citrulline (R01398, EC 2.1.3.3). Catalysed by ornithine carbamoyltransferase: argF (AVXHC19_12060).
(4) L-Citrulline => N-(L-Arginino)succinate. ATP + L-Citrulline + L-Aspartate <=> AMP + Diphosphate + N-(L-Arginino)succinate (R01954, EC 6.3.4.5). Catalysed by argininosuccinate synthase: argG (AVXHC19_18960).
(5) N-(L-Arginino)succinate => L-Arginine. Reaction R01086.
(6) L-Arginine => CO2 + Ammonia. Reaction R13308.

Further reactions
N-Acetyl-L-citrulline => L-Citrulline. N-Acetyl-L-citrulline + H2O <=> Acetate + L-Citrulline (R09107, EC 3.5.1.16). Catalysed by acetylornithine deacetylase: argE.
L-Arginine => L-Ornithine + Urea. L-Arginine + H2O <=> L-Ornithine + Urea (R00551, EC 3.5.3.1). Catalysed by arginase: rocF (AVXHC19_01450).
L-Glutamine => Ammonia. L-Glutamine + H2O <=> L-Glutamate + Ammonia (R00256, EC 6.3.5.5). Catalysed by carbamoyl-phosphate synthase large subunit: carB; carbamoyl-phosphate synthase small subunit: carA.
Urea => Ammonia + HCO3-. Urea + 2 H2O <=> HCO3- + 2 Ammonia (R13420, EC 3.5.1.5). Catalysed by urease subunit alpha: ureC (AVXHC19_35760).
2-Oxoglutarate => L-Glutamate. L-Alanine + 2-Oxoglutarate <=> Pyruvate + L-Glutamate (R00258, EC 2.6.1.2). Catalysed by alanine-synthesizing transaminase: AVXHC19_12830.
2-Oxoglutarate => L-Glutamate. L-Aspartate + 2-Oxoglutarate <=> Oxaloacetate + L-Glutamate (R00355, EC 2.6.1.1). Catalysed by aspartate aminotransferase: AVXHC19_29920.

Modules complete in this genome
Ornithine biosynthesis, glutamate => ornithine (M00028)
